Target: Zfp91
Organism: Rattus norvegicus (translated from human by orthology)
Identifier: F1MAJ8

Regulation collected from pathway and interaction resources:
1. Atr acts on Zfp91 [SPIKE; PMID 17478428]
2. A0A0G2JSI8 regulates transcription of Zfp91 [HTRIdb; PMID 20610535]
3. Foxp3 regulates transcription of Zfp91 [HTRIdb; PMID 20554955]
4. Transcription factors without a cited paper, each induces transcription of Zfp91: Sox10 [TFactS]
5. Binding partners, no direction known: Crbn [BioGRID, HINT; PMID 28530236, 30190590]; Rnps1 [HINT, SPIKE; PMID 17353931, 33961781, 17145710]